Organism: Telluria mixta ACM 1762, genome GCF_029223865.1 (Betaproteobacteria); 6 of 8 orthologous groups of one pathway present.

- PlsC, 1-acyl-sn-glycerol-3-phosphate acyltransferase (COG0204; EC 2.3.1.51): P0M04_RS12960 (WP_259449676.1, 256 aa), P0M04_RS13005 (WP_259449685.1, 246 aa), P0M04_RS16945 (WP_259452786.1, 631 aa), P0M04_RS21320 (WP_259447120.1, 257 aa), P0M04_RS28425 (WP_259450992.1, 210 aa)
- CdsA, CDP-diglyceride synthetase (COG0575; EC 2.7.7.41): P0M04_RS21760 (WP_259447046.1, 275 aa)
- Cls, Phosphatidylserine/phosphatidylglycerophosphate/cardiolipin synthase (COG1502; EC 2.7.8.8): P0M04_RS06445 (WP_259448123.1, 386 aa), P0M04_RS11010 (WP_259450528.1, 425 aa), P0M04_RS22450 (WP_259449560.1, 1006 aa), P0M04_RS32225 (WP_259452103.1, 467 aa)
- Psd, Phosphatidylserine decarboxylase (COG0688; EC 4.1.1.65): P0M04_RS28275 (WP_259451020.1, 283 aa)
- PgsA, Phosphatidylglycerophosphate synthase (COG0558; EC 2.7.8.5): P0M04_RS19250 (WP_259447498.1, 194 aa)
- PgpB, Membrane-associated phospholipid phosphatase (COG0671; EC 3.1.3.27): P0M04_RS28325 (WP_259451011.1, 287 aa), P0M04_RS32240 (WP_259452100.1, 254 aa)
Not found in this genome: PlsB (COG2937), PgpA (COG1267)

Pathway or system: Phospholipid biosynthesis.
